Pathway: Carbapenem biosynthesis - Zhouia spongiae
KEGG pathway zsp00332
Organism: Zhouia spongiae (Prokaryotes > Bacteria > Bacteroidota > Zhouia)
The steps and any description are KEGG's general ones. This genome's genes are matched to them by orthology.
Class: Metabolism > Biosynthesis of other secondary metabolites

[Reactions]
- L-Glutamate => L-Glutamyl 5-phosphate. ATP + L-Glutamate <=> ADP + L-Glutamyl 5-phosphate (R00239, EC 2.7.2.11). Catalysed by glutamate 5-kinase: proB (MQE36_14050).
- L-Glutamyl 5-phosphate => L-Glutamate 5-semialdehyde. L-Glutamate 5-semialdehyde + Orthophosphate + NADP+ <=> L-Glutamyl 5-phosphate + NADPH + H+ (R03313, EC 1.2.1.41). Catalysed by glutamate-5-semialdehyde dehydrogenase: MQE36_14045.
